EMBL GEMs Kyrpidia tusciae DSM 2912: Inorganic Ion Transport and Metabolism
Organism: Kyrpidia tusciae DSM 2912
23 reactions and 12 genes.
The model file names no subsystems; reactions are grouped by the subsystem or pathway that their identifiers have in BiGG, VMH, KEGG or MetaCyc, so a group may be only a fragment of its pathway.

reaction | equation | compartment | EC | gene rule | PMID
ASR: Arsenate reductase | Arsenate + 2 Reduced glutathione -> Arsenite + Oxidized glutathione + H2O | cytosol | 1.20.4.1 | WP_083780286.1 | -
CAt6pp: Calcium / sodium antiporter (1:1) | Calcium [cytosol] + Sodium [periplasm] <-> Sodium [cytosol] + Calcium [periplasm] | several | - | - | -
CD2tpp: Cadmium (+2) transport in via permease (no H+) | Cadmium [periplasm] -> Cadmium [cytosol] | several | - | WP_013077138.1 | -
CLt3_2pp: Chloride transport out via proton antiport (2:1) (periplasm) | H+ [cytosol] + 2 Chloride [periplasm] -> 2 Chloride [cytosol] + H+ [periplasm] | several | - | - | -
COBALT2tpp: Cobalt transport in via permease (no H+) | Co2+ [periplasm] -> Co2+ [cytosol] | several | - | WP_013077138.1 | -
CU1Opp: Cuprous Oxidase (Cu+1) | 4 Cu+ + 4 H+ + O2 -> 4 Cu2+ + 2 H2O | periplasm | 1.16.3 | WP_052300557.1 | -
CU2tpp: Copper transport in via permease (no H+) | Cu2+ [periplasm] -> Cu2+ [cytosol] | several | - | WP_013077138.1 | -
FDMO2: FMNH2-dependent monooxygenase (methanesulfonate) | Reduced FMN + Methanesulfonate + O2 -> Formaldehyde + FMN + H+ + H2O + Sulfite | cytosol | 1.14.14.5 | WP_013076277.1 | -
FE2t2pp: Iron (II) transport in via proton symport (periplasm) | Fe2+ [periplasm] + H+ [periplasm] -> Fe2+ [cytosol] + H+ [cytosol] | several | - | WP_013076415.1 | -
FE2tpp: Iron (+2) transport in via permease (no H+) | Fe2+ [periplasm] -> Fe2+ [cytosol] | several | - | WP_013077138.1 | -
FEROpp: Ferroxidase | 4 Fe2+ + 4 H+ + O2 -> 4 Fe3+ + 2 H2O | periplasm | 1.16.3.1 | WP_052300557.1 | -
Kt3pp: Potassium transport out via proton antiport (periplasm) | Potassium [cytosol] + H+ [periplasm] -> H+ [cytosol] + Potassium [periplasm] | several | - | WP_013074613.1 | -
MG2tpp: Magnesium (+2) transport in via diffusion | Magnesium [periplasm] -> Magnesium [cytosol] | several | - | - | -
MN2tpp: Manganese transport in via permease (no H+) | Mn2+ [periplasm] -> Mn2+ [cytosol] | several | - | WP_013077138.1 | -
MOBDabcpp: Molybdate transport via ABC system (periplasm) | ATP [cytosol] + H2O [cytosol] + Molybdate [periplasm] -> ADP [cytosol] + H+ [cytosol] + Molybdate [cytosol] + Phosphate [cytosol] | several | 3.6.3.29 | - | -
NAt3pp: Sodium transport out via proton antiport (cytoplasm to periplasm) | Sodium [cytosol] + H+ [periplasm] -> H+ [cytosol] + Sodium [periplasm] | several | - | WP_013074349.1 or WP_013074613.1 | -
NH4tpp: Ammonia reversible transport (periplasm) | Ammonium [periplasm] <-> Ammonium [cytosol] | several | - | none (spontaneous) | -
NOtpp: NO transport (diffusion) | Nitric oxide [periplasm] <-> Nitric oxide [cytosol] | several | - | none (spontaneous) | -
O2tpp: O2 transport via diffusion (periplasm) | O2 [periplasm] <-> O2 [cytosol] | several | - | none (spontaneous) | -
PIt2rpp: Phosphate reversible transport via symport (periplasm) | H+ [periplasm] + Phosphate [periplasm] <-> H+ [cytosol] + Phosphate [cytosol] | several | - | WP_013076308.1 | -
PIuabcpp: Phosphate transport via ABC system (uptake, periplasm) | ATP [cytosol] + H2O [cytosol] + Phosphate [periplasm] -> ADP [cytosol] + H+ [cytosol] + 2 Phosphate [cytosol] | several | 3.6.3.27 | WP_013076471.1 and WP_013076779.1 and WP_013076781.1 and WP_013076782.1 | -
SO4t2pp: Sulfate transport in via proton symport (periplasm to cytoplasm) | H+ [periplasm] + Sulfate [periplasm] -> H+ [cytosol] + Sulfate [cytosol] | several | - | - | -
ZN2tpp: Zinc transport in via permease (no H+) | Zinc [periplasm] -> Zinc [cytosol] | several | - | WP_013077138.1 | -